Trehalose biosynthesis in Mesorhizobium alhagi CCNWXJ12-2

Class: Glycan biosynthesis. Proteins placed by automatic annotation (unreviewed entries).

Member: alpha,alpha-trehalose-phosphate synthase (UDP-forming) (EC 2.4.1.15). Genes: MAXJ12_34899 (H0I3B5)
  D-glucose 6-phosphate + UDP-alpha-D-glucose = alpha,alpha-trehalose 6-phosphate + UDP + H(+) [RHEA:18889]
